Organism: Corynebacterium kalinowskii. Proteins placed by automatic annotation (unreviewed entries).

Sub-pathway: D-glyceraldehyde 3-phosphate and glycerone phosphate from D-glucose
Step 2 of 4: glucose-6-phosphate isomerase (EC 5.3.1.9). Genes: pgi (CKALI_08555, A0A6B8VRS4)
  alpha-D-glucose 6-phosphate = beta-D-fructose 6-phosphate [RHEA:11816]
Step 3 of 4: 6-phosphofructokinase (EC 2.7.1.11). Genes: pfkA (CKALI_04755, A0A6B8VFP9)
  beta-D-fructose 6-phosphate + ATP = beta-D-fructose 1,6-bisphosphate + ADP + H(+) [RHEA:16109]
Step 4 of 4: fructose-bisphosphate aldolase (EC 4.1.2.13). Genes: fba (CKALI_01480, A0A6B8VQ94)
  beta-D-fructose 1,6-bisphosphate = D-glyceraldehyde 3-phosphate + dihydroxyacetone phosphate [RHEA:14729]

Sub-pathway: D-glyceraldehyde 3-phosphate from glycerone phosphate
Step 1 of 1: triose-phosphate isomerase (EC 5.3.1.1). Genes: tpiA (CKALI_06045, A0A6B8W3N9)
  D-glyceraldehyde 3-phosphate = dihydroxyacetone phosphate [RHEA:18585]

Sub-pathway: pyruvate from D-glyceraldehyde 3-phosphate
Step 2 of 5: phosphoglycerate kinase (EC 2.7.2.3). Genes: pgk (CKALI_06050, A0A6B8VGF2)
  (2R)-3-phosphoglycerate + ATP = (2R)-3-phospho-glyceroyl phosphate + ADP [RHEA:14801]
Step 3 of 5: phosphoglycerate mutase (2,3-diphosphoglycerate-dependent) (EC 5.4.2.11); phosphoglycerate mutase (2,3-diphosphoglycerate-independent) (EC 5.4.2.12). Genes: gpmA (CKALI_10565, A0A6B8VNH2)
  (2R)-2-phosphoglycerate = (2R)-3-phosphoglycerate [RHEA:15901]
Step 4 of 5: phosphopyruvate hydratase (EC 4.2.1.11). Genes: eno (CKALI_08045, A0A6B8VYS7)
  (2R)-2-phosphoglycerate = phosphoenolpyruvate + H2O [RHEA:10164]
Step 5 of 5: pyruvate kinase (EC 2.7.1.40). Genes: pyk1 (CKALI_07330, A0A6B8W4K0)
  pyruvate + ATP = phosphoenolpyruvate + ADP + H(+) [RHEA:18157]

Not placed at a step:
Other members. Genes: pyk2 (CKALI_11545, A0A6B8VT88)

Pathway: glycolysis (carbohydrate degradation) in Corynebacterium kalinowskii.
